A KEGG organism pathway
Organism: Catalinimonas niigatensis (Prokaryotes > Bacteria > Bacteroidota > Catalinimonas)
The steps and any description are KEGG's general ones. This genome's genes are matched to them by orthology.
Only part of this genome's gene assignments is listed here.

Reactions:
(S)-3-Hydroxyhexadecanoyl-CoA <=> 3-Oxopalmitoyl-CoA. (S)-3-Hydroxyhexadecanoyl-CoA + NAD+ <=> 3-Oxopalmitoyl-CoA + NADH + H+ (R04737, EC 1.1.1.35). Catalysed by 3-hydroxyacyl-CoA dehydrogenase: PZB72_16800.
(S)-3-Hydroxytetradecanoyl-CoA <=> 3-Oxotetradecanoyl-CoA. (S)-3-Hydroxytetradecanoyl-CoA + NAD+ <=> 3-Oxotetradecanoyl-CoA + NADH (R04739, EC 1.1.1.35). Catalysed by 3-hydroxyacyl-CoA dehydrogenase: PZB72_16800.
(S)-3-Hydroxydodecanoyl-CoA <=> 3-Oxododecanoyl-CoA. (S)-3-Hydroxydodecanoyl-CoA + NAD+ <=> 3-Oxododecanoyl-CoA + NADH + H+ (R04741, EC 1.1.1.35). Catalysed by 3-hydroxyacyl-CoA dehydrogenase: PZB72_16800.
(S)-Hydroxydecanoyl-CoA <=> 3-Oxodecanoyl-CoA. (S)-Hydroxydecanoyl-CoA + NAD+ <=> 3-Oxodecanoyl-CoA + NADH + H+ (R04743, EC 1.1.1.35). Catalysed by 3-hydroxyacyl-CoA dehydrogenase: PZB72_16800.
(S)-3-Hydroxyoctanoyl-CoA <=> 3-Oxooctanoyl-CoA. (S)-3-Hydroxyoctanoyl-CoA + NAD+ <=> 3-Oxooctanoyl-CoA + NADH + H+ (R04745, EC 1.1.1.35). Catalysed by 3-hydroxyacyl-CoA dehydrogenase: PZB72_16800.
(S)-Hydroxyhexanoyl-CoA <=> 3-Oxohexanoyl-CoA. (S)-Hydroxyhexanoyl-CoA + NAD+ <=> 3-Oxohexanoyl-CoA + NADH + H+ (R04748, EC 1.1.1.35). Catalysed by 3-hydroxyacyl-CoA dehydrogenase: PZB72_16800.
(S)-3-Hydroxybutanoyl-CoA <=> Acetoacetyl-CoA. (S)-3-Hydroxybutanoyl-CoA + NAD+ <=> Acetoacetyl-CoA + NADH + H+ (R01975, EC 1.1.1.35). Catalysed by 3-hydroxyacyl-CoA dehydrogenase: PZB72_16800.

The pathway described above: Fatty acid degradation - Catalinimonas niigatensis
KEGG pathway cnq00071
Class: Metabolism > Lipid metabolism
